MapMan bin: Protein homeostasis > proteolysis > serine peptidase activities > chloroplast Clp-type protease complex > ClpP proteolytic core activities > proteolytic component *(ClpP3)
Species: Solanum tuberosum
Database: MapMan bin assignment (Mercator4 v7, UniTato)
Identifier: 19.3.2.7.1.2
Parent bin: Protein homeostasis > proteolysis > serine peptidase activities > chloroplast Clp-type protease complex > ClpP proteolytic core activities

Genes assigned to this bin (1):
- Soltu.DM.02G026590
